Organism: Setaria italica
Source: MapMan bin assignment (PLAZA 5.0)

TWS-precursor polypeptide (1):
Seita.9G498400

Polypeptide (4):
Seita.8G111400, Seita.5G054800, Seita.1G156700, Seita.2G306500

Receptor (2):
Seita.2G320400, Seita.3G101400

MapMan bin: Phytohormone action > signalling peptides > NCRP (non-cysteine-rich-peptide) category > CIF-peptide activity
Identifier: 11.10.1.4
Parent bin: Phytohormone action > signalling peptides > NCRP (non-cysteine-rich-peptide) category
Child terms with annotated genes: Phytohormone action > signalling peptides > NCRP (non-cysteine-rich-peptide) category > CIF-peptide activity > TWS-precursor polypeptide (TWS1) (1); Phytohormone action > signalling peptides > NCRP (non-cysteine-rich-peptide) category > CIF-peptide activity > CIF-precursor polypeptide (4); Phytohormone action > signalling peptides > NCRP (non-cysteine-rich-peptide) category > CIF-peptide activity > CIF/TWS1-peptide receptor (GSO) (2)
